beta-Alanine metabolism in unclassified Bacteroides (metagenomic species pangenome msp_0875)
Subsystem of Gut microbiome atlas model msp_0875, a genome-scale metabolic model of unclassified Bacteroides (metagenomic species pangenome msp_0875). It holds 3 reactions.
The model file names no subsystems; reactions are grouped by the subsystem or pathway that their identifiers have in BiGG, VMH, KEGG or MetaCyc, so a group may be only a fragment of its pathway.

1. L-Aspartate 1-carboxy-lyase, EC 4.1.1.11, 4.1.1.15
   L-Aspartate + H+ → CO2 + beta-Alanine  (cytosol)

2. (R)-Pantoate:beta-alanine ligase (AMP-forming), EC 6.3.2.1
   ATP + beta-Alanine + Pantoate → PPi + AMP + PAN  (cytosol)

3. Propanoyl-CoA:(acceptor) 2,3-oxidoreductase, EC 1.3.99.3
   Acrylyl-CoA + FADH2 → FAD + Propionyl-CoA  (cytosol)